Organism: Amycolatopsis xylanica. Proteins placed by automatic annotation (unreviewed entries).

Other members. Genes: SAMN05421504_101629 (A0A1H2TNQ4), SAMN05421504_104221 (A0A1H3GG01)

Pathway: phospholipid metabolism (lipid metabolism) in Amycolatopsis xylanica.
